# Pathogenic Escherichia coli infection - Enterobacteriaceae endosymbiont of Plateumaris pusilla
KEGG pathway eep05130
Organism: Enterobacteriaceae endosymbiont of Plateumaris pusilla (Prokaryotes > Bacteria > Enterobacteria > unclassified Enterobacteriaceae)
Projected from a reference pathway through KEGG orthologs, so not all of it need apply to this organism.
Class: Human Diseases > Infectious disease: bacterial

Enteropathogenic E. coli (EPEC) and enterohemorrhagic E. coli (EHEC) are closely related pathogenic strains of Escherichia coli. The hallmark of EPEC/EHEC infections is induction of attaching and effacing (A/E) lesions that damage intestinal epithelial cells. The capacity to form A/E lesions is encoded mainly by the locus of enterocyte effacement (LEE) pathogenicity island. Tir, Map, EspF, EspG are known LEE-encoded effector proteins secreted via the type III secretion system, which is also LEE-encoded, into the host cell. EPEC and EHEC Tir's link the extracellular bacterium to the cell cytoskeleton. Map and EspF are involved in mitochondrion membrane permeabilization. EspG interacts with tubulins and stimulates microtubule destabilization. LEE-encoded adhesin or intimin (Eae) is exported via the general secretory pathway to the periplasm, where it is inserted into the outer membrane. In addition to Tir, two potential host cell-carried intimin receptors, beta1 integrin (ITGB1) and nucleolin (NCL), have so far been identified. The distinguishing feature of EHEC is the elaboration of Shiga-like toxin (Stx). Stx cleaves ribosomal RNA, thereby disrupting protein synthesis and killing the intoxicated epithelial or endothelial cells.

Genes:
* gap (GJT83_00480): type I glyceraldehyde-3-phosphate dehydrogenase [K00134; EC 1.2.1.12]
